Cell Envelope Biosynthesis in Amphritea atlantica DSM 18887
Subsystem of EMBL GEMs Amphritea atlantica DSM 18887, a genome-scale metabolic model of Amphritea atlantica DSM 18887. It holds 108 reactions and 47 genes.
The model file names no subsystems; reactions are grouped by the subsystem or pathway that their identifiers have in BiGG, VMH, KEGG or MetaCyc, so a group may be only a fragment of its pathway.

1. 3-oxoacyl-[acyl-carrier-protein] reductase (n-C4:0), EC 1.1.1.100
   Acetoacetyl-ACP + H+ + NADPH <=> (3R)-3-Hydroxyacyl-[acyl-carrier protein] + NADP+  (cytosol)
   Genes: WP_091352614.1 or WP_091357602.1 or WP_091358882.1 or WP_091360837.1

2. 3-hydroxyacyl-[acyl-carrier-protein] dehydratase (n-C4:0), EC 4.2.1.58
   (3R)-3-Hydroxyacyl-[acyl-carrier protein] => But-2-enoyl-[acyl-carrier protein] + H2O  (cytosol)
   Genes: WP_091360668.1 or WP_091361787.1

3. Enoyl-[acyl-carrier-protein] reductase (NADH) (n-C4:0), EC 2.3.1.-
   But-2-enoyl-[acyl-carrier protein] + H+ + NADH => Butyryl-ACP (n-C4:0ACP) + NAD+  (cytosol)
   Genes: WP_091353741.1

4. 3-oxoacyl-[acyl-carrier-protein] synthase (n-C6:0), EC 2.3.1.86
   Butyryl-ACP (n-C4:0ACP) + H+ + Malonyl-[acyl-carrier protein] => 3-Oxohexanoyl-[acyl-carrier protein] + Acyl carrier protein + CO2  (cytosol)
   Genes: WP_091358886.1 or WP_091360635.1 or WP_091361789.1

5. 3-oxoacyl-[acyl-carrier-protein] reductase (n-C6:0), EC 2.3.1.86
   3-Oxohexanoyl-[acyl-carrier protein] + H+ + NADPH <=> (R)-3-Hydroxyhexanoyl-[acyl-carrier protein] + NADP+  (cytosol)
   Genes: WP_091352614.1 or WP_091357602.1 or WP_091358882.1 or WP_091360837.1

6. 3-hydroxyacyl-[acyl-carrier-protein] dehydratase (n-C6:0), EC 4.2.1.59
   (R)-3-Hydroxyhexanoyl-[acyl-carrier protein] => H2O + Trans-Hex-2-enoyl-[acyl-carrier protein]  (cytosol)
   Genes: WP_091360668.1 or WP_091361787.1

7. Enoyl-[acyl-carrier-protein] reductase (NADH) (n-C6:0), EC 2.3.1.-
   H+ + NADH + Trans-Hex-2-enoyl-[acyl-carrier protein] => Hexanoyl-ACP (n-C6:0ACP) + NAD+  (cytosol)
   Genes: WP_091353741.1

8. 3-oxoacyl-[acyl-carrier-protein] synthase (n-C8:0), EC 2.3.1.86
   H+ + Hexanoyl-ACP (n-C6:0ACP) + Malonyl-[acyl-carrier protein] => 3-Oxooctanoyl-[acyl-carrier protein] + Acyl carrier protein + CO2  (cytosol)
   Genes: WP_091358886.1 or WP_091360635.1 or WP_091361789.1

9. 3-oxoacyl-[acyl-carrier-protein] reductase (n-C8:0), EC 2.3.1.86
   3-Oxooctanoyl-[acyl-carrier protein] + H+ + NADPH <=> (R)-3-Hydroxyoctanoyl-[acyl-carrier protein] + NADP+  (cytosol)
   Genes: WP_091352614.1 or WP_091357602.1 or WP_091358882.1 or WP_091360837.1

10. 3-hydroxyacyl-[acyl-carrier-protein] dehydratase (n-C8:0), EC 4.2.1.59
   (R)-3-Hydroxyoctanoyl-[acyl-carrier protein] => H2O + Trans-Oct-2-enoyl-[acyl-carrier protein]  (cytosol)
   Genes: WP_091360668.1 or WP_091361787.1

11. Enoyl-[acyl-carrier-protein] reductase (NADH) (n-C8:0), EC 2.3.1.-
   H+ + NADH + Trans-Oct-2-enoyl-[acyl-carrier protein] => NAD+ + Octanoyl-ACP (n-C8:0ACP)  (cytosol)
   Genes: WP_091353741.1

12. 3-oxoacyl-[acyl-carrier-protein] synthase (n-C10:0), EC 2.3.1.86
   H+ + Malonyl-[acyl-carrier protein] + Octanoyl-ACP (n-C8:0ACP) => 3-Oxodecanoyl-[acyl-carrier protein] + Acyl carrier protein + CO2  (cytosol)
   Genes: WP_091358886.1 or WP_091360635.1 or WP_091361789.1

13. 3-oxoacyl-[acyl-carrier-protein] reductase (n-C10:0), EC 2.3.1.86
   3-Oxodecanoyl-[acyl-carrier protein] + H+ + NADPH <=> (R)-3-Hydroxydecanoyl-[acyl-carrier protein] + NADP+  (cytosol)
   Genes: WP_091352614.1 or WP_091357602.1 or WP_091358882.1 or WP_091360837.1

14. 3-hydroxyacyl-[acyl-carrier-protein] dehydratase (n-C10:0), EC 4.2.1.59
   (R)-3-Hydroxydecanoyl-[acyl-carrier protein] => H2O + Trans-Dec-2-enoyl-[acyl-carrier protein]  (cytosol)
   Genes: WP_091360668.1 or WP_091361787.1

15. Enoyl-[acyl-carrier-protein] reductase (NADH) (n-C10:0), EC 2.3.1.-
   H+ + NADH + Trans-Dec-2-enoyl-[acyl-carrier protein] => Decanoyl-ACP (n-C10:0ACP) + NAD+  (cytosol)
   Genes: WP_091353741.1

16. 3-oxoacyl-[acyl-carrier-protein] synthase (n-C12:0), EC 2.3.1.86
   Decanoyl-ACP (n-C10:0ACP) + H+ + Malonyl-[acyl-carrier protein] => 3-Oxododecanoyl-[acyl-carrier protein] + Acyl carrier protein + CO2  (cytosol)
   Genes: WP_091358886.1 or WP_091360635.1 or WP_091361789.1

17. 3-oxoacyl-[acyl-carrier-protein] reductase (n-C12:0), EC 2.3.1.86
   3-Oxododecanoyl-[acyl-carrier protein] + H+ + NADPH <=> (R)-3-Hydroxydodecanoyl-[acyl-carrier protein] + NADP+  (cytosol)
   Genes: WP_091352614.1 or WP_091357602.1 or WP_091358882.1 or WP_091360837.1

18. 3-hydroxyacyl-[acyl-carrier-protein] dehydratase (n-C12:0), EC 4.2.1.59
   (R)-3-Hydroxydodecanoyl-[acyl-carrier protein] => H2O + Trans-Dodec-2-enoyl-[acyl-carrier protein]  (cytosol)
   Genes: WP_091360668.1 or WP_091361787.1

19. Enoyl-[acyl-carrier-protein] reductase (NADH) (n-C12:0), EC 2.3.1.-
   H+ + NADH + Trans-Dodec-2-enoyl-[acyl-carrier protein] => Dodecanoyl-ACP (n-C12:0ACP) + NAD+  (cytosol)
   Genes: WP_091353741.1

20. 3-oxoacyl-[acyl-carrier-protein] synthase (n-C14:0), EC 2.3.1.86
   Dodecanoyl-ACP (n-C12:0ACP) + H+ + Malonyl-[acyl-carrier protein] => 3-Oxotetradecanoyl-[acyl-carrier protein] + Acyl carrier protein + CO2  (cytosol)
   Genes: WP_091358886.1 or WP_091360635.1 or WP_091361789.1

21. 3-oxoacyl-[acyl-carrier-protein] reductase (n-C14:0), EC 2.3.1.86
   3-Oxotetradecanoyl-[acyl-carrier protein] + H+ + NADPH <=> (R)-3-Hydroxytetradecanoyl-[acyl-carrier protein] + NADP+  (cytosol)
   Genes: WP_091352614.1 or WP_091357602.1 or WP_091358882.1 or WP_091360837.1

22. 3-hydroxyacyl-[acyl-carrier-protein] dehydratase (n-C14:0), EC 4.2.1.59
   (R)-3-Hydroxytetradecanoyl-[acyl-carrier protein] => H2O + Trans-Tetradec-2-enoyl-[acyl-carrier protein]  (cytosol)
   Genes: WP_091360668.1 or WP_091361787.1

23. Enoyl-[acyl-carrier-protein] reductase (NADH) (n-C14:0), EC 2.3.1.-
   H+ + NADH + Trans-Tetradec-2-enoyl-[acyl-carrier protein] => Myristoyl-ACP (n-C14:0ACP) + NAD+  (cytosol)
   Genes: WP_091353741.1

24. 3-oxoacyl-[acyl-carrier-protein] synthase (n-C16:0), EC 2.3.1.86
   H+ + Malonyl-[acyl-carrier protein] + Myristoyl-ACP (n-C14:0ACP) => 3-Oxohexadecanoyl-[acyl-carrier protein] + Acyl carrier protein + CO2  (cytosol)
   Genes: WP_091358886.1 or WP_091360635.1 or WP_091361789.1

25. 3-oxoacyl-[acyl-carrier-protein] reductase (n-C16:0), EC 2.3.1.86
   3-Oxohexadecanoyl-[acyl-carrier protein] + H+ + NADPH <=> R-3-hydroxypalmitoyl-[acyl-carrier protein] + NADP+  (cytosol)
   Genes: WP_091352614.1 or WP_091357602.1 or WP_091358882.1 or WP_091360837.1

26. 3-hydroxyacyl-[acyl-carrier-protein] dehydratase (n-C16:0), EC 4.2.1.59
   R-3-hydroxypalmitoyl-[acyl-carrier protein] => H2O + Trans-Hexadec-2-enoyl-[acyl-carrier protein]  (cytosol)
   Genes: WP_091360668.1 or WP_091361787.1

27. Enoyl-[acyl-carrier-protein] reductase (NADH) (n-C16:0), EC 1.3.1.9
   H+ + NADH + Trans-Hexadec-2-enoyl-[acyl-carrier protein] => NAD+ + Palmitoyl-ACP (n-C16:0ACP)  (cytosol)
   Genes: WP_091353741.1

28. 3-oxoacyl-[acyl-carrier-protein] synthase (n-C18:0), EC 2.3.1.41
   H+ + Malonyl-[acyl-carrier protein] + Palmitoyl-ACP (n-C16:0ACP) => 3-Oxooctadecanoyl-[acyl-carrier protein] + Acyl carrier protein + CO2  (cytosol)
   Genes: WP_091358886.1 or WP_091360635.1 or WP_091361789.1

29. 3-oxoacyl-[acyl-carrier-protein] reductase (n-C18:0), EC 1.1.1.100
   3-Oxooctadecanoyl-[acyl-carrier protein] + H+ + NADPH <=> (R)-3-Hydroxyoctadecanoyl-[acyl-carrier protein] + NADP+  (cytosol)
   Genes: WP_091352614.1 or WP_091357602.1 or WP_091358882.1 or WP_091360837.1

30. 3-hydroxyacyl-[acyl-carrier-protein] dehydratase (n-C18:0), EC 4.2.1.61
   (R)-3-Hydroxyoctadecanoyl-[acyl-carrier protein] => H2O + Trans-octadec-2-enoyl-[acyl-carrier protein]  (cytosol)
   Genes: WP_091360668.1 or WP_091361787.1

31. Enoyl-[acyl-carrier-protein] reductase (NADH) (n-C18:0), EC 1.3.1.9
   H+ + NADH + Trans-octadec-2-enoyl-[acyl-carrier protein] => NAD+ + Octadecanoyl-ACP (n-C18:0ACP)  (cytosol)
   Genes: WP_091353741.1

32. Acyl-[acyl-carrier-protein] synthetase (n-C14:0), EC 6.2.1.20
   Acyl carrier protein + ATP + Tetradecanoate (n-C14:0) => AMP + Myristoyl-ACP (n-C14:0ACP) + Diphosphate  (cytosol)
   Genes: WP_091356150.1

33. Fatty-acyl-ACP hydrolase, EC 3.1.2.14
   H2O + Myristoyl-ACP (n-C14:0ACP) => Acyl carrier protein + H+ + Tetradecanoate (n-C14:0)  (cytosol)
   Genes: WP_091360114.1

34. Acyl-[acyl-carrier-protein] synthetase  (n-C14:1), EC 6.2.1.20
   Acyl carrier protein + ATP + Tetradecenoate (n-C14:1) => AMP + Diphosphate + Cis-tetradec-7-enoyl-[acyl-carrier protein] (n-C14:1)  (cytosol)
   Genes: WP_091356150.1

35. 3-oxoacyl-[acyl-carrier-protein] synthase (n-C16:1), EC 2.3.1.41
   H+ + Malonyl-[acyl-carrier protein] + Cis-tetradec-7-enoyl-[acyl-carrier protein] (n-C14:1) => 3-oxo-cis-palm-9-eoyl-[acyl-carrier protein] + Acyl carrier protein + CO2  (cytosol)
   Genes: WP_091360635.1 or WP_091361789.1

36. 3-oxoacyl-[acyl-carrier-protein] reductase (n-C16:1), EC 1.1.1.100
   3-oxo-cis-palm-9-eoyl-[acyl-carrier protein] + H+ + NADPH => (R)-3-hydroxy-cis-palm-9-eoyl-[acyl-carrier protein] + NADP+  (cytosol)
   Genes: WP_091352614.1 or WP_091357602.1 or WP_091358882.1 or WP_091360837.1

37. 3-hydroxyacyl-[acyl-carrier-protein] dehydratase (n-C16:1), EC 4.2.1.61
   (R)-3-hydroxy-cis-palm-9-eoyl-[acyl-carrier protein] => H2O + Trans-3-cis-9-palmitoleoyl-[acyl-carrier protein]  (cytosol)
   Genes: WP_091360668.1 or WP_091361787.1

38. Enoyl-[acyl-carrier-protein] reductase (NADH) (n-C16:1), EC 1.3.1.9
   H+ + NADH + Trans-3-cis-9-palmitoleoyl-[acyl-carrier protein] => Cis-hexadec-9-enoyl-[acyl-carrier protein] (n-C16:1) + NAD+  (cytosol)
   Genes: WP_091353741.1

39. 3-oxoacyl-[acyl-carrier-protein] synthase (n-C18:1), EC 2.3.1.179
   H+ + Cis-hexadec-9-enoyl-[acyl-carrier protein] (n-C16:1) + Malonyl-[acyl-carrier protein] => 3-oxo-cis-vacc-11-enoyl-[acyl-carrier protein] + Acyl carrier protein + CO2  (cytosol)
   Genes: WP_091358886.1 or WP_091360635.1 or WP_091361789.1

40. 3-oxoacyl-[acyl-carrier-protein] reductase (n-C18:1), EC 1.1.1.100
   3-oxo-cis-vacc-11-enoyl-[acyl-carrier protein] + H+ + NADPH => (R)-3-hydroxy-cis-vacc-11-enoyl-[acyl-carrier protein] + NADP+  (cytosol)
   Genes: WP_091352614.1 or WP_091357602.1 or WP_091358882.1 or WP_091360837.1

41. 3-hydroxyacyl-[acyl-carrier-protein] dehydratase (n-C18:1), EC 4.2.1.61
   (R)-3-hydroxy-cis-vacc-11-enoyl-[acyl-carrier protein] => H2O + Trans-3-cis-11-vacceoyl-[acyl-carrier protein]  (cytosol)
   Genes: WP_091360668.1 or WP_091361787.1

42. Enoyl-[acyl-carrier-protein] reductase (NADH) (n-C18:1), EC 1.3.1.9
   H+ + NADH + Trans-3-cis-11-vacceoyl-[acyl-carrier protein] => NAD+ + Cis-octadec-11-enoyl-[acyl-carrier protein] (n-C18:1)  (cytosol)
   Genes: WP_091353741.1

43. Acyl-[acyl-carrier-protein] synthetase  (n-C16:0), EC 6.2.1.20
   Acyl carrier protein + ATP + Hexadecanoate (n-C16:0) => AMP + Palmitoyl-ACP (n-C16:0ACP) + Diphosphate  (cytosol)
   Genes: WP_091356150.1

44. Fatty-acyl-ACP hydrolase, EC 3.1.2.14
   H2O + Palmitoyl-ACP (n-C16:0ACP) => Acyl carrier protein + H+ + Hexadecanoate (n-C16:0)  (cytosol)
   Genes: WP_091360114.1

45. Acyl-[acyl-carrier-protein] synthetase  (n-C16:1)
   Acyl carrier protein + ATP + Hexadecenoate (n-C16:1) => AMP + Cis-hexadec-9-enoyl-[acyl-carrier protein] (n-C16:1) + Diphosphate  (cytosol)
   Genes: WP_091356150.1

46. Fatty-acyl-ACP hydrolase, EC 3.1.2.14
   H2O + Cis-hexadec-9-enoyl-[acyl-carrier protein] (n-C16:1) => Acyl carrier protein + H+ + Hexadecenoate (n-C16:1)  (cytosol)
   Genes: WP_091360114.1

47. Acyl-[acyl-carrier-protein] synthetase  (n-C18:1)
   Acyl carrier protein + ATP + Octadecenoate (n-C18:1) => AMP + Cis-octadec-11-enoyl-[acyl-carrier protein] (n-C18:1) + Diphosphate  (cytosol)
   Genes: WP_091356150.1

48. Acyl-[acyl-carrier-protein] synthetase  (n-C18:0), EC 6.2.1.20
   Acyl carrier protein + ATP + Octadecanoate (n-C18:0) => AMP + Octadecanoyl-ACP (n-C18:0ACP) + Diphosphate  (cytosol)
   Genes: WP_091356150.1

49. Acyl-[acyl-carrier-protein] synthetase  (n-C12:0), EC 6.2.1.
   Acyl carrier protein + ATP + Dodecanoate (n-C12:0) => AMP + Dodecanoyl-ACP (n-C12:0ACP) + Diphosphate  (cytosol)
   Genes: WP_091356150.1

50. Fatty-acyl-ACP hydrolase, EC 3.1.2.21
   Dodecanoyl-ACP (n-C12:0ACP) + H2O => Acyl carrier protein + Dodecanoate (n-C12:0) + H+  (cytosol)
   Genes: WP_091360114.1

51. Acyl-[acyl-carrier-protein] synthetase  (n-C10:0), EC 6.2.1.20
   Acyl carrier protein + ATP + Decanoate (n-C10:0) => AMP + Decanoyl-ACP (n-C10:0ACP) + Diphosphate  (cytosol)
   Genes: WP_091356150.1

52. Fatty-acyl-ACP hydrolase, EC 3.1.2.21
   Decanoyl-ACP (n-C10:0ACP) + H2O => Acyl carrier protein + Decanoate (n-C10:0) + H+  (cytosol)
   Genes: WP_091360114.1

53. Acyl-[acyl-carrier-protein] synthetase  (n-C8:0), EC 6.2.1.
   Acyl carrier protein + ATP + Octanoate (n-C8:0) => AMP + Octanoyl-ACP (n-C8:0ACP) + Diphosphate  (cytosol)
   Genes: WP_091356150.1

54. Fatty-acyl-ACP hydrolase, EC 3.1.2.21
   H2O + Octanoyl-ACP (n-C8:0ACP) => Acyl carrier protein + H+ + Octanoate (n-C8:0)  (cytosol)
   Genes: WP_091360114.1

55. Fatty-acyl-ACP hydrolase, EC 3.1.2.14
   H2O + Cis-tetradec-7-enoyl-[acyl-carrier protein] (n-C14:1) => Acyl carrier protein + H+ + Tetradecenoate (n-C14:1)  (cytosol)
   Genes: WP_091360114.1

56. Trans-2-decenoyl-ACP isomerase
   Trans-Dec-2-enoyl-[acyl-carrier protein] <=> Cis-dec-3-enoyl-[acyl-carrier protein] (n-C10:1)  (cytosol)
   Genes: WP_091361787.1

57. 3-oxoacyl-[acyl-carrier-protein] synthase (n-C12:1), EC 2.3.1.41
   Cis-dec-3-enoyl-[acyl-carrier protein] (n-C10:1) + H+ + Malonyl-[acyl-carrier protein] => 3-oxo-cis-dodec-5-enoyl-[acyl-carrier protein] + Acyl carrier protein + CO2  (cytosol)
   Genes: WP_091360635.1 or WP_091361789.1

58. 3-oxoacyl-[acyl-carrier-protein] reductase (n-C12:1), EC 1.1.1.100
   3-oxo-cis-dodec-5-enoyl-[acyl-carrier protein] + H+ + NADPH => (R)-3-hydroxy-cis-dodec-5-enoyl-[acyl-carrier protein] + NADP+  (cytosol)
   Genes: WP_091352614.1 or WP_091357602.1 or WP_091358882.1 or WP_091360837.1

59. 3-hydroxyacyl-[acyl-carrier-protein] dehydratase (n-C12:1), EC 4.2.1.61
   (R)-3-hydroxy-cis-dodec-5-enoyl-[acyl-carrier protein] => H2O + Trans-3-cis-5-dodecenoyl-[acyl-carrier protein]  (cytosol)
   Genes: WP_091360668.1 or WP_091361787.1

60. Enoyl-[acyl-carrier-protein] reductase (NADH) (n-C12:1), EC 1.3.1.9
   H+ + NADH + Trans-3-cis-5-dodecenoyl-[acyl-carrier protein] => Cis-dodec-5-enoyl-[acyl-carrier protein] (n-C12:1) + NAD+  (cytosol)
   Genes: WP_091353741.1

61. 3-oxoacyl-[acyl-carrier-protein] synthase (n-C14:1), EC 2.3.1.41
   Cis-dodec-5-enoyl-[acyl-carrier protein] (n-C12:1) + H+ + Malonyl-[acyl-carrier protein] => 3-oxo-cis-myristol-7-eoyl-[acyl-carrier protein] + Acyl carrier protein + CO2  (cytosol)
   Genes: WP_091360635.1 or WP_091361789.1

62. 3-oxoacyl-[acyl-carrier-protein] reductase (n-C14:1), EC 1.1.1.100
   3-oxo-cis-myristol-7-eoyl-[acyl-carrier protein] + H+ + NADPH => (R)-3-hydroxy-cis-myristol-7-eoyl-[acyl-carrier protein] + NADP+  (cytosol)
   Genes: WP_091352614.1 or WP_091357602.1 or WP_091358882.1 or WP_091360837.1

63. 3-hydroxyacyl-[acyl-carrier-protein] dehydratase (n-C14:1), EC 4.2.1.61
   (R)-3-hydroxy-cis-myristol-7-eoyl-[acyl-carrier protein] => H2O + Trans-3-cis-7-myristoleoyl-[acyl-carrier protein]  (cytosol)
   Genes: WP_091360668.1 or WP_091361787.1

64. Enoyl-[acyl-carrier-protein] reductase (NADH) (n-C14:1), EC 1.3.1.9
   H+ + NADH + Trans-3-cis-7-myristoleoyl-[acyl-carrier protein] => NAD+ + Cis-tetradec-7-enoyl-[acyl-carrier protein] (n-C14:1)  (cytosol)
   Genes: WP_091353741.1

65. D-alanine-D-alanine ligase (reversible), EC 6.3.2.4
   2 D-Alanine + ATP <=> ADP + D-Alanyl-D-alanine + H+ + Phosphate  (cytosol)
   Genes: WP_091362092.1

66. UDP-N-acetylmuramoyl-L-alanyl-D-glutamyl-meso-2,6-diaminopimeloyl-D-alanyl-D-alanine synthetase, EC 6.3.2.10
   D-Alanyl-D-alanine + ATP + UDP-N-acetylmuramoyl-L-alanyl-D-gamma-glutamyl-meso-2,6-diaminopimelate => ADP + H+ + Phosphate + UDP-N-acetylmuramoyl-L-alanyl-D-glutamyl-meso-2,6-diaminopimeloyl-D-alanyl-D-alanine  (cytosol)
   Genes: WP_091362086.1

67. Phospho-N-acetylmuramoyl-pentapeptide-transferase (meso-2,6-diaminopimelate), EC 2.7.8.13
   Undecaprenyl phosphate + UDP-N-acetylmuramoyl-L-alanyl-D-glutamyl-meso-2,6-diaminopimeloyl-D-alanyl-D-alanine => Undecaprenyl-diphospho-N-acetylmuramoyl-L-alanyl-D-glutamyl-meso-2,6-diaminopimeloyl-D-alanyl-D-alanine + UMP  (cytosol)
   Genes: WP_091362087.1

68. UDP-N-acetylglucosamine-N-acetylmuramyl-(pentapeptide)pyrophosphoryl-undecaprenol N-acetylglucosamine transferase, EC 2.4.1.227
   UDP-N-acetyl-D-glucosamine + Undecaprenyl-diphospho-N-acetylmuramoyl-L-alanyl-D-glutamyl-meso-2,6-diaminopimeloyl-D-alanyl-D-alanine => H+ + Undecaprenyl-diphospho-N-acetylmuramoyl-(N-acetylglucosamine)-L-ala-D-glu-meso-2,6-diaminopimeloyl-D-ala-D-ala + UDP  (cytosol)
   Genes: WP_091362090.1

69. Ethanolamine ammonia-lyase, EC 4.3.1.7
   Ethanolamine => Acetaldehyde + Ammonium  (cytosol)
   Genes: WP_091353221.1 and WP_091353223.1

70. Fatty-acid-CoA ligase (decanoate transport via vectoral Co-A coupling)
   ATP [cytosol] + CoA [cytosol] + Decanoate (n-C10:0) [periplasm] + H+ [periplasm] => AMP [cytosol] + Decanoyl-CoA (n-C10:0CoA) [cytosol] + H+ [cytosol] + Diphosphate [cytosol]
   Genes: WP_091353548.1 or WP_091358187.1 or WP_091358996.1 or WP_091360122.1

71. Fatty-acid-CoA ligase (dodecanoate transport via vectoral Co-A coupling)
   ATP [cytosol] + CoA [cytosol] + Dodecanoate (n-C12:0) [periplasm] + H+ [periplasm] => AMP [cytosol] + Dodecanoyl-CoA (n-C12:0CoA) [cytosol] + H+ [cytosol] + Diphosphate [cytosol]
   Genes: WP_091353548.1 or WP_091358187.1 or WP_091358996.1 or WP_091360122.1

72. Fatty-acid-CoA ligase (tetradecanoate transport via vectoral Co-A coupling)
   ATP [cytosol] + CoA [cytosol] + H+ [periplasm] + Tetradecanoate (n-C14:0) [periplasm] => AMP [cytosol] + H+ [cytosol] + Diphosphate [cytosol] + Tetradecanoyl-CoA (n-C14:0CoA) [cytosol]
   Genes: WP_091353548.1 or WP_091358187.1 or WP_091358996.1 or WP_091360122.1

73. Fatty-acid-CoA thioesterase (tetradecanoate), EC 3.1.2.2
   H2O + Tetradecanoyl-CoA (n-C14:0CoA) => CoA + H+ + Tetradecanoate (n-C14:0)  (cytosol)
   Genes: WP_091358797.1

74. Fatty-acid-CoA ligase (tetradecenoate transport via vectoral Co-A coupling)
   ATP [cytosol] + CoA [cytosol] + H+ [periplasm] + Tetradecenoate (n-C14:1) [periplasm] => AMP [cytosol] + H+ [cytosol] + Diphosphate [cytosol] + Tetradecenoyl-CoA (n-C14:1CoA) [cytosol]
   Genes: WP_091353548.1 or WP_091358996.1

75. Fatty-acid-CoA ligase (hexadecanoate transport via vectoral Co-A coupling)
   ATP [cytosol] + CoA [cytosol] + H+ [periplasm] + Hexadecanoate (n-C16:0) [periplasm] => AMP [cytosol] + H+ [cytosol] + Palmitoyl-CoA (n-C16:0CoA) [cytosol] + Diphosphate [cytosol]
   Genes: WP_091353548.1 or WP_091358187.1 or WP_091358996.1 or WP_091360122.1

76. Fatty-acid-CoA thioesterase (hexadecanoate), EC 3.1.2.22
   H2O + Palmitoyl-CoA (n-C16:0CoA) => CoA + H+ + Hexadecanoate (n-C16:0)  (cytosol)
   Genes: WP_091358797.1

77. Fatty-acid-CoA ligase (hexadecenoate transport via vectoral Co-A coupling)
   ATP [cytosol] + CoA [cytosol] + H+ [periplasm] + Hexadecenoate (n-C16:1) [periplasm] => AMP [cytosol] + H+ [cytosol] + Hexadecenoyl-CoA (n-C16:1CoA) [cytosol] + Diphosphate [cytosol]
   Genes: WP_091353548.1 or WP_091358996.1

78. Fatty-acid-CoA thioesterase (hexadecenoate)
   H2O + Hexadecenoyl-CoA (n-C16:1CoA) => CoA + H+ + Hexadecenoate (n-C16:1)  (cytosol)
   Genes: WP_091358797.1

79. Fatty-acid-CoA ligase (octadecanoate transport via vectoral Co-A coupling)
   ATP [cytosol] + CoA [cytosol] + H+ [periplasm] + Octadecanoate (n-C18:0) [periplasm] => AMP [cytosol] + H+ [cytosol] + Diphosphate [cytosol] + Stearoyl-CoA (n-C18:0CoA) [cytosol]
   Genes: WP_091353548.1 or WP_091358996.1

80. Fatty-acid-CoA ligase (octadecenoate transport via vectoral Co-A coupling)
   ATP [cytosol] + CoA [cytosol] + H+ [periplasm] + Octadecenoate (n-C18:1) [periplasm] => AMP [cytosol] + H+ [cytosol] + Octadecenoyl-CoA (n-C18:1CoA) [cytosol] + Diphosphate [cytosol]
   Genes: WP_091353548.1 or WP_091358996.1

81. Fatty-acid-CoA ligase (hexanoate transport via vectoral Co-A coupling)
   ATP [cytosol] + CoA [cytosol] + H+ [periplasm] + Hexanoate (n-C6:0) [periplasm] => AMP [cytosol] + H+ [cytosol] + Hexanoyl-CoA (n-C6:0CoA) [cytosol] + Diphosphate [cytosol]
   Genes: WP_091353548.1 or WP_091358187.1 or WP_091358996.1 or WP_091360122.1

82. Fatty-acid-CoA ligase (octanoate transport via vectoral Co-A coupling)
   ATP [cytosol] + CoA [cytosol] + H+ [periplasm] + Octanoate (n-C8:0) [periplasm] => AMP [cytosol] + H+ [cytosol] + Octanoyl-CoA (n-C8:0CoA) [cytosol] + Diphosphate [cytosol]
   Genes: WP_091353548.1 or WP_091358187.1 or WP_091358996.1 or WP_091360122.1

83. Glucosamine-1-phosphate N-acetyltransferase, EC 2.3.1.157
   Acetyl-CoA + D-Glucosamine 1-phosphate => N-Acetyl-D-glucosamine 1-phosphate + CoA + H+  (cytosol)
   Genes: WP_091354136.1

84. UDP-N-acetylglucosamine diphosphorylase, EC 2.7.7.23
   N-Acetyl-D-glucosamine 1-phosphate + H+ + UTP => Diphosphate + UDP-N-acetyl-D-glucosamine  (cytosol)
   Genes: WP_091354136.1

85. UDP-N-acetylglucosamine 1-carboxyvinyltransferase, EC 2.5.1.7
   Phosphoenolpyruvate + UDP-N-acetyl-D-glucosamine => Phosphate + UDP-N-acetyl-3-O-(1-carboxyvinyl)-D-glucosamine  (cytosol)
   Genes: WP_091357653.1

86. UDP-N-acetylenolpyruvoylglucosamine reductase, EC 1.3.1.98
   H+ + NADPH + UDP-N-acetyl-3-O-(1-carboxyvinyl)-D-glucosamine => NADP+ + UDP-N-acetylmuramate  (cytosol)
   Genes: WP_091358371.1

87. UDP-N-acetylmuramoyl-L-alanine synthetase, EC 6.3.2.8
   L-Alanine + ATP + UDP-N-acetylmuramate => ADP + H+ + Phosphate + UDP-N-acetylmuramoyl-L-alanine  (cytosol)
   Genes: WP_091362091.1

88. UDP-N-acetylmuramoyl-L-alanyl-D-glutamate synthetase, EC 6.3.2.9
   ATP + D-Glutamate + UDP-N-acetylmuramoyl-L-alanine => ADP + H+ + Phosphate + UDP-N-acetylmuramoyl-L-alanyl-D-glutamate  (cytosol)
   Genes: WP_091362088.1

89. UDP-N-acetylmuramoyl-L-alanyl-D-glutamyl-meso-2,6-diaminopimelate synthetase, EC 6.3.2.13
   Meso-2,6-Diaminoheptanedioate + ATP + UDP-N-acetylmuramoyl-L-alanyl-D-glutamate => ADP + H+ + Phosphate + UDP-N-acetylmuramoyl-L-alanyl-D-gamma-glutamyl-meso-2,6-diaminopimelate  (cytosol)
   Genes: WP_091362085.1

90. Alpha-D-glucose cytidylyltransferase, EC 2.7.7.33
   CTP + D-Glucose 1-phosphate + H+ <=> Diphosphate + CDP-glucose  (cytosol)

91. CDP glucose 4 6 dehydratase, EC 4.2.1.45
   CDP-glucose => H2O + CDP-4-dehydro-6-deoxy-D-glucose  (cytosol)

92. CDP 4 dehydro 6 deoxyglucose reductase
   H+ + NADH + CDP-4-dehydro-6-deoxy-D-glucose => H2O + NAD+ + CDP-4-dehydro-3-6-dideoxy-D-glucose  (cytosol)

93. CDP abequose synthase
   H+ + NADH + CDP-4-dehydro-3-6-dideoxy-D-glucose => NAD+ + CDP-abequose  (cytosol)

94. Glucose-1-phosphate thymidylyltransferase, EC 2.7.7.24
   DTTP + D-Glucose 1-phosphate + H+ => DTDPglucose + Diphosphate  (cytosol)
   Genes: WP_091360550.1

95. DTDPglucose 4,6-dehydratase, EC 4.2.1.46
   DTDPglucose => DTDP-4-dehydro-6-deoxy-D-glucose + H2O  (cytosol)
   Genes: WP_091360553.1 or WP_091361326.1

96. DTDP-4-dehydrorhamnose 3,5-epimerase, EC 5.1.3.13
   DTDP-4-dehydro-6-deoxy-D-glucose => DTDP-4-dehydro-6-deoxy-L-mannose  (cytosol)
   Genes: WP_091360534.1

97. DTDP-4-dehydrorhamnose reductase, EC 1.1.1.133
   DTDP-4-dehydro-6-deoxy-L-mannose + H+ + NADPH => DTDP-L-rhamnose + NADP+  (cytosol)
   Genes: WP_091360551.1 or WP_091361324.1 or WP_091361799.1

98. UTP-glucose-1-phosphate uridylyltransferase (irreversible), EC 2.7.7.9
   D-Glucose 1-phosphate + H+ + UTP => Diphosphate + UDPglucose  (cytosol)
   Genes: WP_091361893.1

99. UDPglucose 6-dehydrogenase, EC 1.1.1.22
   H2O + 2 NAD+ + UDPglucose => 3 H+ + 2 NADH + UDP-D-glucuronate  (cytosol)
   Genes: WP_091361896.1 or WP_091361933.1

100. Glutamine-fructose-6-phosphate transaminase, EC 2.6.1.16
   D-Fructose 6-phosphate + L-Glutamine => D-Glucosamine 6-phosphate + L-Glutamate  (cytosol)
   Genes: WP_091354134.1

101. Phosphoglucosamine mutase, EC 5.4.2.10
   D-Glucosamine 1-phosphate <=> D-Glucosamine 6-phosphate  (cytosol)
   Genes: WP_091361539.1

102. Mannose-1-phosphate guanylyltransferase (GDP), EC 2.7.7.22
   GDP + H+ + D-Mannose 1-phosphate => GDP-D-mannose + Phosphate  (cytosol)
   Genes: WP_091361909.1 or WP_091362174.1

103. GDP-mannose mannosyl hydrolase
   GDP-D-mannose + H2O => GDP + H+ + D-Mannose  (cytosol)
   Genes: WP_091361911.1

104. Myo-inositol 1-phosphatase, EC 3.1.3.25
   H2O + 1D-myo-Inositol 1-phosphate => Myo-Inositol + Phosphate  (cytosol)
   Genes: WP_091361305.1

105. O-antigen Acetyl-Transferase
   Acetyl-CoA + Undecaprenyl diphosphate galactose-rhamnose-mannose-abequose => CoA + Undecaprenyl diphosphate galactose-rhamnose-mannose-abequose-acetyl  (cytosol)

106. Undecaprenyl-diphosphatase
   H2O + Undecaprenyl diphosphate => H+ + Phosphate + Undecaprenyl phosphate  (cytosol)
   Genes: WP_091359893.1

107. Undecaprenyl phosphate 4-amino-4-deoxy L-arabinose synthase
   Undecaprenyl phosphate + Uridine 5''-diphospho-{beta}-4-deoxy-4-amino-L-arabinose => Undecaprenyl phosphate-4-amino-4-deoxy-L-arabinose + UDP  (cytosol)
   Genes: WP_091362022.1

108. Undecaprenyl-diphosphatase (periplasm)
   H2O + Undecaprenyl diphosphate => H+ + Phosphate + Undecaprenyl phosphate  (extracellular space)
   Genes: WP_091359893.1